RNA processing > RNA modification > mRNA methylation > N6-methyladenosine demethylation
Vanilla planifolia, MapMan bin assignment (PLAZA 5.0)

Identifier: 16.5.8.3
Parent bin: RNA processing > RNA modification > mRNA methylation
Child terms with annotated genes: RNA processing > RNA modification > mRNA methylation > N6-methyladenosine demethylation > demethylase (ALKBH9) (2); RNA processing > RNA modification > mRNA methylation > N6-methyladenosine demethylation > demethylase (ALKBH10) (2)

RNA processing > RNA modification > mRNA methylation > N6-methyladenosine demethylation > demethylase (ALKBH9) (2):
HPP92_000818, HPP92_000820

RNA processing > RNA modification > mRNA methylation > N6-methyladenosine demethylation > demethylase (ALKBH10) (2):
- HPP92_011805
- HPP92_001338
